Organism: Malus domestica
Source: MapMan bin assignment (PLAZA 5.0)

Oxidoreductase (2):
MD05G1280900, MD10G1259300

Isomerase (2):
MD09G1116100, MD17G1107800

Isomerase (3):
MD15G1411400 MD09G1249700 MD08G1220700

Isomerase (6):
MD03G1117500, MD08G1161100, MD09G1209900, MD11G1135800, MD15G1346200, MD17G1191800

Isomerase (6):
MD09G1116100, MD11G1130500, MD03G1105000, MD04G1195300, MD17G1107800, MD12G1207400

Isomerase (2):
MD04G1195300, MD12G1207400

MapMan bin: Protein modification > cysteine disulfide formation > endoplasmic reticulum
Identifier: 18.12.1
Parent bin: Protein modification > cysteine disulfide formation
Child terms with annotated genes: Protein modification > cysteine disulfide formation > endoplasmic reticulum > thiol-disulfide oxidoreductase (ERO) (2); Protein modification > cysteine disulfide formation > endoplasmic reticulum > protein disulfide isomerase (PDI-M) (2); Protein modification > cysteine disulfide formation > endoplasmic reticulum > protein disulfide isomerase (PDI-B) (3); Protein modification > cysteine disulfide formation > endoplasmic reticulum > protein disulfide isomerase (PDI-L) (6); Protein modification > cysteine disulfide formation > endoplasmic reticulum > protein disulfide isomerase (PDI-A) (6); Protein modification > cysteine disulfide formation > endoplasmic reticulum > protein disulfide isomerase (PDI-S) (2)
